Tetrahydrofolate interconversion in Phenylobacterium deserti

Class: One-carbon metabolism. Proteins placed by automatic annotation (unreviewed entries).

Member: glycine hydroxymethyltransferase (EC 2.1.2.1); D-alanine 2-hydroxymethyltransferase (EC 2.1.2.7). Genes: glyA (DJ018_12710, A0A328ACM8)
  (6R)-5,10-methylene-5,6,7,8-tetrahydrofolate + glycine + H2O = (6S)-5,6,7,8-tetrahydrofolate + L-serine [RHEA:15481]
  (6R)-5,10-methylene-5,6,7,8-tetrahydrofolate + D-alanine + H2O = 2-methylserine + (6S)-5,6,7,8-tetrahydrofolate [RHEA:10064]
Member: methylenetetrahydrofolate reductase (NADH) (EC 1.5.1.54); methylenetetrahydrofolate reductase [NAD(P)H] (EC 1.5.1.20). Genes: metF (DJ018_01570, A0A328AQX4)
  (6S)-5-methyl-5,6,7,8-tetrahydrofolate + NAD(+) = (6R)-5,10-methylene-5,6,7,8-tetrahydrofolate + NADH + H(+) [RHEA:19821]
Member: methenyltetrahydrofolate cyclohydrolase (EC 3.5.4.9); methylenetetrahydrofolate dehydrogenase (NADP(+)) (EC 1.5.1.5). Genes: folD (DJ018_11815, A0A328ADY4)
  (6R)-5,10-methenyltetrahydrofolate + H2O = (6R)-10-formyltetrahydrofolate + H(+) [RHEA:23700]
  (6R)-5,10-methylene-5,6,7,8-tetrahydrofolate + NADP(+) = (6R)-5,10-methenyltetrahydrofolate + NADPH [RHEA:22812]
